Organism: Chlamydomonas reinhardtii
Source: MapMan bin assignment (PLAZA 5.0)

Genes assigned to this bin (1):
- CHLRE_03g204601v5 (uncharacterized protein)

MapMan bin: Nucleotide metabolism > purines > salvage pathway > adenosine kinase
Identifier: 6.1.3.3
Parent bin: Nucleotide metabolism > purines > salvage pathway
